One subsystem of EMBL GEMs Curtobacterium ammoniigenes NBRC 101786, a genome-scale metabolic model of Curtobacterium ammoniigenes NBRC 101786: 107 reactions and 44 genes.
The model file names no subsystems; reactions are grouped by the subsystem or pathway that their identifiers have in BiGG, VMH, KEGG or MetaCyc, so a group may be only a fragment of its pathway.

1. 3-oxoacyl-[acyl-carrier-protein] reductase (n-C4:0), EC 1.1.1.100
   Acetoacetyl-ACP + H+ + NADPH ⇌ (3R)-3-Hydroxyacyl-[acyl-carrier protein] + NADP+  (cytosol)
   Genes: WP_066514823.1 or WP_066517303.1 or WP_066518857.1 or WP_066521423.1

2. 3-hydroxyacyl-[acyl-carrier-protein] dehydratase (n-C4:0), EC 4.2.1.58
   (3R)-3-Hydroxyacyl-[acyl-carrier protein] → But-2-enoyl-[acyl-carrier protein] + H2O  (cytosol)

3. Enoyl-[acyl-carrier-protein] reductase (NADPH) (n-C4:0), EC 2.3.1.86
   But-2-enoyl-[acyl-carrier protein] + H+ + NADPH → Butyryl-ACP (n-C4:0ACP) + NADP+  (cytosol)

4. 3-oxoacyl-[acyl-carrier-protein] synthase (n-C6:0), EC 2.3.1.86
   Butyryl-ACP (n-C4:0ACP) + H+ + Malonyl-[acyl-carrier protein] → 3-Oxohexanoyl-[acyl-carrier protein] + Acyl carrier protein + CO2  (cytosol)
   Genes: WP_066520301.1 or WP_083527892.1

5. 3-oxoacyl-[acyl-carrier-protein] reductase (n-C6:0), EC 2.3.1.86
   3-Oxohexanoyl-[acyl-carrier protein] + H+ + NADPH ⇌ (R)-3-Hydroxyhexanoyl-[acyl-carrier protein] + NADP+  (cytosol)
   Genes: WP_066514823.1 or WP_066517303.1 or WP_066518857.1 or WP_066521423.1

6. 3-hydroxyacyl-[acyl-carrier-protein] dehydratase (n-C6:0), EC 4.2.1.59
   (R)-3-Hydroxyhexanoyl-[acyl-carrier protein] → H2O + Trans-Hex-2-enoyl-[acyl-carrier protein]  (cytosol)

7. Enoyl-[acyl-carrier-protein] reductase (NADPH) (n-C6:0), EC 2.3.1.86
   H+ + NADPH + Trans-Hex-2-enoyl-[acyl-carrier protein] → Hexanoyl-ACP (n-C6:0ACP) + NADP+  (cytosol)

8. 3-oxoacyl-[acyl-carrier-protein] synthase (n-C8:0), EC 2.3.1.86
   H+ + Hexanoyl-ACP (n-C6:0ACP) + Malonyl-[acyl-carrier protein] → 3-Oxooctanoyl-[acyl-carrier protein] + Acyl carrier protein + CO2  (cytosol)
   Genes: WP_066520301.1 or WP_083527892.1

9. 3-oxoacyl-[acyl-carrier-protein] reductase (n-C8:0), EC 2.3.1.86
   3-Oxooctanoyl-[acyl-carrier protein] + H+ + NADPH ⇌ (R)-3-Hydroxyoctanoyl-[acyl-carrier protein] + NADP+  (cytosol)
   Genes: WP_066514823.1 or WP_066517303.1 or WP_066518857.1 or WP_066521423.1

10. Acyl-[acyl-carrier-protein] synthetase (n-C14:0), EC 6.2.1.20
   Acyl carrier protein + ATP + Tetradecanoate (n-C14:0) → AMP + Myristoyl-ACP (n-C14:0ACP) + Diphosphate  (cytosol)

11. 3-oxoacyl-[acyl-carrier-protein] synthase (n-C16:0), EC 2.3.1.86
   H+ + Malonyl-[acyl-carrier protein] + Myristoyl-ACP (n-C14:0ACP) → 3-Oxohexadecanoyl-[acyl-carrier protein] + Acyl carrier protein + CO2  (cytosol)
   Genes: WP_066520301.1 or WP_083527892.1

12. 3-oxoacyl-[acyl-carrier-protein] reductase (n-C16:0), EC 2.3.1.86
   3-Oxohexadecanoyl-[acyl-carrier protein] + H+ + NADPH ⇌ R-3-hydroxypalmitoyl-[acyl-carrier protein] + NADP+  (cytosol)
   Genes: WP_066514823.1 or WP_066517303.1 or WP_066518857.1 or WP_066521423.1

13. 3-hydroxyacyl-[acyl-carrier-protein] dehydratase (n-C16:0), EC 4.2.1.59
   R-3-hydroxypalmitoyl-[acyl-carrier protein] → H2O + Trans-Hexadec-2-enoyl-[acyl-carrier protein]  (cytosol)

14. Enoyl-[acyl-carrier-protein] reductase (NADH) (n-C16:0), EC 1.3.1.9
   H+ + NADH + Trans-Hexadec-2-enoyl-[acyl-carrier protein] → NAD+ + Palmitoyl-ACP (n-C16:0ACP)  (cytosol)

15. 3-oxoacyl-[acyl-carrier-protein] synthase (n-C18:0), EC 2.3.1.41
   H+ + Malonyl-[acyl-carrier protein] + Palmitoyl-ACP (n-C16:0ACP) → 3-Oxooctadecanoyl-[acyl-carrier protein] + Acyl carrier protein + CO2  (cytosol)
   Genes: WP_066520301.1 or WP_083527892.1

16. 3-oxoacyl-[acyl-carrier-protein] reductase (n-C18:0), EC 1.1.1.100
   3-Oxooctadecanoyl-[acyl-carrier protein] + H+ + NADPH ⇌ (R)-3-Hydroxyoctadecanoyl-[acyl-carrier protein] + NADP+  (cytosol)
   Genes: WP_066514823.1 or WP_066517303.1 or WP_066518857.1 or WP_066521423.1

17. 3-hydroxyacyl-[acyl-carrier-protein] dehydratase (n-C18:0), EC 4.2.1.61
   (R)-3-Hydroxyoctadecanoyl-[acyl-carrier protein] → H2O + Trans-octadec-2-enoyl-[acyl-carrier protein]  (cytosol)

18. Enoyl-[acyl-carrier-protein] reductase (NADH) (n-C18:0), EC 1.3.1.9
   H+ + NADH + Trans-octadec-2-enoyl-[acyl-carrier protein] → NAD+ + Octadecanoyl-ACP (n-C18:0ACP)  (cytosol)

19. Acyl-[acyl-carrier-protein] synthetase  (n-C14:1), EC 6.2.1.20
   Acyl carrier protein + ATP + Tetradecenoate (n-C14:1) → AMP + Diphosphate + Cis-tetradec-7-enoyl-[acyl-carrier protein] (n-C14:1)  (cytosol)

20. 3-oxoacyl-[acyl-carrier-protein] synthase (n-C16:1), EC 2.3.1.41
   H+ + Malonyl-[acyl-carrier protein] + Cis-tetradec-7-enoyl-[acyl-carrier protein] (n-C14:1) → 3-oxo-cis-palm-9-eoyl-[acyl-carrier protein] + Acyl carrier protein + CO2  (cytosol)
   Genes: WP_066520301.1 or WP_083527892.1

21. 3-oxoacyl-[acyl-carrier-protein] reductase (n-C16:1), EC 1.1.1.100
   3-oxo-cis-palm-9-eoyl-[acyl-carrier protein] + H+ + NADPH → (R)-3-hydroxy-cis-palm-9-eoyl-[acyl-carrier protein] + NADP+  (cytosol)
   Genes: WP_066514823.1 or WP_066517303.1 or WP_066518857.1 or WP_066521423.1

22. 3-hydroxyacyl-[acyl-carrier-protein] dehydratase (n-C16:1), EC 4.2.1.61
   (R)-3-hydroxy-cis-palm-9-eoyl-[acyl-carrier protein] → H2O + Trans-3-cis-9-palmitoleoyl-[acyl-carrier protein]  (cytosol)

23. Enoyl-[acyl-carrier-protein] reductase (NADPH) (n-C16:1), EC 1.3.1.10
   H+ + NADPH + Trans-3-cis-9-palmitoleoyl-[acyl-carrier protein] → Cis-hexadec-9-enoyl-[acyl-carrier protein] (n-C16:1) + NADP+  (cytosol)

24. 3-oxoacyl-[acyl-carrier-protein] synthase (n-C18:1), EC 2.3.1.179
   H+ + Cis-hexadec-9-enoyl-[acyl-carrier protein] (n-C16:1) + Malonyl-[acyl-carrier protein] → 3-oxo-cis-vacc-11-enoyl-[acyl-carrier protein] + Acyl carrier protein + CO2  (cytosol)
   Genes: WP_066520301.1 or WP_083527892.1

25. 3-oxoacyl-[acyl-carrier-protein] reductase (n-C18:1), EC 1.1.1.100
   3-oxo-cis-vacc-11-enoyl-[acyl-carrier protein] + H+ + NADPH → (R)-3-hydroxy-cis-vacc-11-enoyl-[acyl-carrier protein] + NADP+  (cytosol)
   Genes: WP_066514823.1 or WP_066517303.1 or WP_066518857.1 or WP_066521423.1

26. 3-hydroxyacyl-[acyl-carrier-protein] dehydratase (n-C18:1), EC 4.2.1.61
   (R)-3-hydroxy-cis-vacc-11-enoyl-[acyl-carrier protein] → H2O + Trans-3-cis-11-vacceoyl-[acyl-carrier protein]  (cytosol)

27. Enoyl-[acyl-carrier-protein] reductase (NADPH) (n-C18:1), EC 1.3.1.10
   H+ + NADPH + Trans-3-cis-11-vacceoyl-[acyl-carrier protein] → NADP+ + Cis-octadec-11-enoyl-[acyl-carrier protein] (n-C18:1)  (cytosol)

28. Acyl-[acyl-carrier-protein] synthetase  (n-C16:0), EC 6.2.1.20
   Acyl carrier protein + ATP + Hexadecanoate (n-C16:0) → AMP + Palmitoyl-ACP (n-C16:0ACP) + Diphosphate  (cytosol)

29. Acyl-[acyl-carrier-protein] synthetase  (n-C16:1)
   Acyl carrier protein + ATP + Hexadecenoate (n-C16:1) → AMP + Cis-hexadec-9-enoyl-[acyl-carrier protein] (n-C16:1) + Diphosphate  (cytosol)

30. Acyl-[acyl-carrier-protein] synthetase  (n-C18:1)
   Acyl carrier protein + ATP + Octadecenoate (n-C18:1) → AMP + Cis-octadec-11-enoyl-[acyl-carrier protein] (n-C18:1) + Diphosphate  (cytosol)

31. Acyl-[acyl-carrier-protein] synthetase  (n-C10:0), EC 6.2.1.20
   Acyl carrier protein + ATP + Decanoate (n-C10:0) → AMP + Decanoyl-ACP (n-C10:0ACP) + Diphosphate  (cytosol)

32. 3-oxoacyl-[acyl-carrier-protein] synthase (n-C12:0), EC 2.3.1.86
   Decanoyl-ACP (n-C10:0ACP) + H+ + Malonyl-[acyl-carrier protein] → 3-Oxododecanoyl-[acyl-carrier protein] + Acyl carrier protein + CO2  (cytosol)
   Genes: WP_066520301.1 or WP_083527892.1

33. 3-oxoacyl-[acyl-carrier-protein] reductase (n-C12:0), EC 2.3.1.86
   3-Oxododecanoyl-[acyl-carrier protein] + H+ + NADPH ⇌ (R)-3-Hydroxydodecanoyl-[acyl-carrier protein] + NADP+  (cytosol)
   Genes: WP_066514823.1 or WP_066517303.1 or WP_066518857.1 or WP_066521423.1

34. Acyl-[acyl-carrier-protein] synthetase  (n-C8:0), EC 6.2.1.
   Acyl carrier protein + ATP + Octanoate (n-C8:0) → AMP + Octanoyl-ACP (n-C8:0ACP) + Diphosphate  (cytosol)

35. 3-oxoacyl-[acyl-carrier-protein] synthase (n-C10:0), EC 2.3.1.86
   H+ + Malonyl-[acyl-carrier protein] + Octanoyl-ACP (n-C8:0ACP) → 3-Oxodecanoyl-[acyl-carrier protein] + Acyl carrier protein + CO2  (cytosol)
   Genes: WP_066520301.1 or WP_083527892.1

36. 3-oxoacyl-[acyl-carrier-protein] reductase (n-C10:0), EC 2.3.1.86
   3-Oxodecanoyl-[acyl-carrier protein] + H+ + NADPH ⇌ (R)-3-Hydroxydecanoyl-[acyl-carrier protein] + NADP+  (cytosol)
   Genes: WP_066514823.1 or WP_066517303.1 or WP_066518857.1 or WP_066521423.1

37. 3-hydroxyacyl-[acyl-carrier-protein] dehydratase (n-C10:0), EC 4.2.1.59
   (R)-3-Hydroxydecanoyl-[acyl-carrier protein] → H2O + Trans-Dec-2-enoyl-[acyl-carrier protein]  (cytosol)

38. Trans-2-decenoyl-ACP isomerase
   Trans-Dec-2-enoyl-[acyl-carrier protein] ⇌ Cis-dec-3-enoyl-[acyl-carrier protein] (n-C10:1)  (cytosol)

39. 3-oxoacyl-[acyl-carrier-protein] synthase (n-C12:1), EC 2.3.1.41
   Cis-dec-3-enoyl-[acyl-carrier protein] (n-C10:1) + H+ + Malonyl-[acyl-carrier protein] → 3-oxo-cis-dodec-5-enoyl-[acyl-carrier protein] + Acyl carrier protein + CO2  (cytosol)
   Genes: WP_066520301.1 or WP_083527892.1

40. 3-oxoacyl-[acyl-carrier-protein] reductase (n-C12:1), EC 1.1.1.100
   3-oxo-cis-dodec-5-enoyl-[acyl-carrier protein] + H+ + NADPH → (R)-3-hydroxy-cis-dodec-5-enoyl-[acyl-carrier protein] + NADP+  (cytosol)
   Genes: WP_066514823.1 or WP_066517303.1 or WP_066518857.1 or WP_066521423.1

41. 3-hydroxyacyl-[acyl-carrier-protein] dehydratase (n-C12:1), EC 4.2.1.61
   (R)-3-hydroxy-cis-dodec-5-enoyl-[acyl-carrier protein] → H2O + Trans-3-cis-5-dodecenoyl-[acyl-carrier protein]  (cytosol)

42. Enoyl-[acyl-carrier-protein] reductase (NADPH) (n-C12:1), EC 1.3.1.10
   H+ + NADPH + Trans-3-cis-5-dodecenoyl-[acyl-carrier protein] → Cis-dodec-5-enoyl-[acyl-carrier protein] (n-C12:1) + NADP+  (cytosol)

43. 3-oxoacyl-[acyl-carrier-protein] synthase (n-C14:1), EC 2.3.1.41
   Cis-dodec-5-enoyl-[acyl-carrier protein] (n-C12:1) + H+ + Malonyl-[acyl-carrier protein] → 3-oxo-cis-myristol-7-eoyl-[acyl-carrier protein] + Acyl carrier protein + CO2  (cytosol)
   Genes: WP_066520301.1 or WP_083527892.1

44. 3-oxoacyl-[acyl-carrier-protein] reductase (n-C14:1), EC 1.1.1.100
   3-oxo-cis-myristol-7-eoyl-[acyl-carrier protein] + H+ + NADPH → (R)-3-hydroxy-cis-myristol-7-eoyl-[acyl-carrier protein] + NADP+  (cytosol)
   Genes: WP_066514823.1 or WP_066517303.1 or WP_066518857.1 or WP_066521423.1

45. 3-hydroxyacyl-[acyl-carrier-protein] dehydratase (n-C14:1), EC 4.2.1.61
   (R)-3-hydroxy-cis-myristol-7-eoyl-[acyl-carrier protein] → H2O + Trans-3-cis-7-myristoleoyl-[acyl-carrier protein]  (cytosol)

46. Enoyl-[acyl-carrier-protein] reductase (NADPH) (n-C14:1), EC 1.3.1.10
   H+ + NADPH + Trans-3-cis-7-myristoleoyl-[acyl-carrier protein] → NADP+ + Cis-tetradec-7-enoyl-[acyl-carrier protein] (n-C14:1)  (cytosol)

47. 3-oxoacyl-[acyl-carrier-protein] synthase (n-C14:0), EC 2.3.1.86
   Dodecanoyl-ACP (n-C12:0ACP) + H+ + Malonyl-[acyl-carrier protein] → 3-Oxotetradecanoyl-[acyl-carrier protein] + Acyl carrier protein + CO2  (cytosol)
   Genes: WP_066520301.1 or WP_083527892.1

48. 3-oxoacyl-[acyl-carrier-protein] reductase (n-C14:0), EC 2.3.1.86
   3-Oxotetradecanoyl-[acyl-carrier protein] + H+ + NADPH ⇌ (R)-3-Hydroxytetradecanoyl-[acyl-carrier protein] + NADP+  (cytosol)
   Genes: WP_066514823.1 or WP_066517303.1 or WP_066518857.1 or WP_066521423.1

49. D-alanine-D-alanine ligase (reversible), EC 6.3.2.4
   2 D-Alanine + ATP ⇌ ADP + D-Alanyl-D-alanine + H+ + Phosphate  (cytosol)
   Genes: WP_066517348.1 or WP_066519825.1

50. UDP-N-acetylmuramoyl-L-alanyl-D-glutamyl-meso-2,6-diaminopimeloyl-D-alanyl-D-alanine synthetase, EC 6.3.2.10
   D-Alanyl-D-alanine + ATP + UDP-N-acetylmuramoyl-L-alanyl-D-gamma-glutamyl-meso-2,6-diaminopimelate → ADP + H+ + Phosphate + UDP-N-acetylmuramoyl-L-alanyl-D-glutamyl-meso-2,6-diaminopimeloyl-D-alanyl-D-alanine  (cytosol)
   Genes: WP_066520514.1

51. Phospho-N-acetylmuramoyl-pentapeptide-transferase (meso-2,6-diaminopimelate), EC 2.7.8.13
   Undecaprenyl phosphate + UDP-N-acetylmuramoyl-L-alanyl-D-glutamyl-meso-2,6-diaminopimeloyl-D-alanyl-D-alanine → Undecaprenyl-diphospho-N-acetylmuramoyl-L-alanyl-D-glutamyl-meso-2,6-diaminopimeloyl-D-alanyl-D-alanine + UMP  (cytosol)
   Genes: WP_066520507.1

52. UDP-N-acetylglucosamine-N-acetylmuramyl-(pentapeptide)pyrophosphoryl-undecaprenol N-acetylglucosamine transferase, EC 2.4.1.227
   UDP-N-acetyl-D-glucosamine + Undecaprenyl-diphospho-N-acetylmuramoyl-L-alanyl-D-glutamyl-meso-2,6-diaminopimeloyl-D-alanyl-D-alanine → H+ + Undecaprenyl-diphospho-N-acetylmuramoyl-(N-acetylglucosamine)-L-ala-D-glu-meso-2,6-diaminopimeloyl-D-ala-D-ala + UDP  (cytosol)
   Genes: WP_066520502.1

53. Ethanolamine ammonia-lyase, EC 4.3.1.7
   Ethanolamine → Acetaldehyde + Ammonium  (cytosol)

54. Fatty-acid-CoA ligase (decanoate transport via vectoral Co-A coupling)
   ATP [cytosol] + CoA [cytosol] + Decanoate (n-C10:0) [periplasm] + H+ [periplasm] → AMP [cytosol] + Decanoyl-CoA (n-C10:0CoA) [cytosol] + H+ [cytosol] + Diphosphate [cytosol]
   Genes: WP_066515350.1 or WP_066520651.1

55. Fatty-acid-CoA thioesterase (decanoate), EC 3.1.2.2
   Decanoyl-CoA (n-C10:0CoA) + H2O → CoA + Decanoate (n-C10:0) + H+  (cytosol)
   Genes: WP_066515503.1

56. Fatty-acid-CoA ligase (dodecanoate transport via vectoral Co-A coupling)
   ATP [cytosol] + CoA [cytosol] + Dodecanoate (n-C12:0) [periplasm] + H+ [periplasm] → AMP [cytosol] + Dodecanoyl-CoA (n-C12:0CoA) [cytosol] + H+ [cytosol] + Diphosphate [cytosol]
   Genes: WP_066515350.1 or WP_066520651.1

57. Fatty-acid-CoA thioesterase (dodecanoate), EC 3.1.2.2
   Dodecanoyl-CoA (n-C12:0CoA) + H2O → CoA + Dodecanoate (n-C12:0) + H+  (cytosol)
   Genes: WP_066515503.1

58. Fatty-acid-CoA ligase (tetradecanoate transport via vectoral Co-A coupling)
   ATP [cytosol] + CoA [cytosol] + H+ [periplasm] + Tetradecanoate (n-C14:0) [periplasm] → AMP [cytosol] + H+ [cytosol] + Diphosphate [cytosol] + Tetradecanoyl-CoA (n-C14:0CoA) [cytosol]
   Genes: WP_066515350.1 or WP_066520651.1

59. Fatty-acid-CoA thioesterase (tetradecanoate), EC 3.1.2.2
   H2O + Tetradecanoyl-CoA (n-C14:0CoA) → CoA + H+ + Tetradecanoate (n-C14:0)  (cytosol)
   Genes: WP_066515503.1

60. Fatty-acid-CoA ligase (tetradecenoate transport via vectoral Co-A coupling)
   ATP [cytosol] + CoA [cytosol] + H+ [periplasm] + Tetradecenoate (n-C14:1) [periplasm] → AMP [cytosol] + H+ [cytosol] + Diphosphate [cytosol] + Tetradecenoyl-CoA (n-C14:1CoA) [cytosol]
   Genes: WP_066515350.1 or WP_066520651.1

61. Fatty-acid-CoA thioesterase (tetradecenoate)
   H2O + Tetradecenoyl-CoA (n-C14:1CoA) → CoA + H+ + Tetradecenoate (n-C14:1)  (cytosol)
   Genes: WP_066515503.1

62. Fatty-acid-CoA ligase (hexadecanoate transport via vectoral Co-A coupling)
   ATP [cytosol] + CoA [cytosol] + H+ [periplasm] + Hexadecanoate (n-C16:0) [periplasm] → AMP [cytosol] + H+ [cytosol] + Palmitoyl-CoA (n-C16:0CoA) [cytosol] + Diphosphate [cytosol]
   Genes: WP_066515350.1 or WP_066520651.1

63. Fatty-acid-CoA thioesterase (hexadecanoate), EC 3.1.2.22
   H2O + Palmitoyl-CoA (n-C16:0CoA) → CoA + H+ + Hexadecanoate (n-C16:0)  (cytosol)
   Genes: WP_066515503.1

64. Fatty-acid-CoA ligase (hexadecenoate transport via vectoral Co-A coupling)
   ATP [cytosol] + CoA [cytosol] + H+ [periplasm] + Hexadecenoate (n-C16:1) [periplasm] → AMP [cytosol] + H+ [cytosol] + Hexadecenoyl-CoA (n-C16:1CoA) [cytosol] + Diphosphate [cytosol]
   Genes: WP_066515350.1 or WP_066520651.1

65. Fatty-acid-CoA thioesterase (hexadecenoate)
   H2O + Hexadecenoyl-CoA (n-C16:1CoA) → CoA + H+ + Hexadecenoate (n-C16:1)  (cytosol)
   Genes: WP_066515503.1

66. Fatty-acid-CoA ligase (octadecanoate transport via vectoral Co-A coupling)
   ATP [cytosol] + CoA [cytosol] + H+ [periplasm] + Octadecanoate (n-C18:0) [periplasm] → AMP [cytosol] + H+ [cytosol] + Diphosphate [cytosol] + Stearoyl-CoA (n-C18:0CoA) [cytosol]
   Genes: WP_066515350.1 or WP_066520651.1

67. Fatty-acid-CoA thioesterase (octadecanoate), EC 3.1.2.2
   H2O + Stearoyl-CoA (n-C18:0CoA) → CoA + H+ + Octadecanoate (n-C18:0)  (cytosol)
   Genes: WP_066515503.1

68. Fatty-acid-CoA ligase (octadecenoate transport via vectoral Co-A coupling)
   ATP [cytosol] + CoA [cytosol] + H+ [periplasm] + Octadecenoate (n-C18:1) [periplasm] → AMP [cytosol] + H+ [cytosol] + Octadecenoyl-CoA (n-C18:1CoA) [cytosol] + Diphosphate [cytosol]
   Genes: WP_066515350.1 or WP_066520651.1

69. Fatty-acid-CoA thioesterase (octadecenoate)
   H2O + Octadecenoyl-CoA (n-C18:1CoA) → CoA + H+ + Octadecenoate (n-C18:1)  (cytosol)
   Genes: WP_066515503.1

70. Fatty-acid-CoA ligase (hexanoate transport via vectoral Co-A coupling)
   ATP [cytosol] + CoA [cytosol] + H+ [periplasm] + Hexanoate (n-C6:0) [periplasm] → AMP [cytosol] + H+ [cytosol] + Hexanoyl-CoA (n-C6:0CoA) [cytosol] + Diphosphate [cytosol]
   Genes: WP_066515350.1 or WP_066520651.1

71. Fatty-acid-CoA thioesterase (hexanoate)
   H2O + Hexanoyl-CoA (n-C6:0CoA) → CoA + H+ + Hexanoate (n-C6:0)  (cytosol)
   Genes: WP_066515503.1

72. Fatty-acid-CoA ligase (octanoate transport via vectoral Co-A coupling)
   ATP [cytosol] + CoA [cytosol] + H+ [periplasm] + Octanoate (n-C8:0) [periplasm] → AMP [cytosol] + H+ [cytosol] + Octanoyl-CoA (n-C8:0CoA) [cytosol] + Diphosphate [cytosol]
   Genes: WP_066515350.1 or WP_066520651.1

73. Fatty-acid-CoA thioesterase (octanoate)
   H2O + Octanoyl-CoA (n-C8:0CoA) → CoA + H+ + Octanoate (n-C8:0)  (cytosol)
   Genes: WP_066515503.1

74. Glucosamine-1-phosphate N-acetyltransferase, EC 2.3.1.157
   Acetyl-CoA + D-Glucosamine 1-phosphate → N-Acetyl-D-glucosamine 1-phosphate + CoA + H+  (cytosol)
   Genes: WP_066514942.1

75. UDP-N-acetylglucosamine diphosphorylase, EC 2.7.7.23
   N-Acetyl-D-glucosamine 1-phosphate + H+ + UTP → Diphosphate + UDP-N-acetyl-D-glucosamine  (cytosol)
   Genes: WP_066514942.1

76. UDP-N-acetylglucosamine:undecaprenylphosphate N-acetylglucosamine -1-phosphate transferase
   UDP-N-acetyl-D-glucosamine + Undecaprenyl phosphate → UMP + Undecaprenyl diphospho N-acetyl-glucosamine  (cytosol)
   Genes: WP_066519473.1

77. UDP-N-acetylglucosamine 1-carboxyvinyltransferase, EC 2.5.1.7
   Phosphoenolpyruvate + UDP-N-acetyl-D-glucosamine → Phosphate + UDP-N-acetyl-3-O-(1-carboxyvinyl)-D-glucosamine  (cytosol)
   Genes: WP_066519828.1

78. UDP-N-acetylenolpyruvoylglucosamine reductase, EC 1.3.1.98
   H+ + NADPH + UDP-N-acetyl-3-O-(1-carboxyvinyl)-D-glucosamine → NADP+ + UDP-N-acetylmuramate  (cytosol)
   Genes: WP_066521723.1

79. UDP-N-acetylmuramoyl-L-alanine synthetase, EC 6.3.2.8
   L-Alanine + ATP + UDP-N-acetylmuramate → ADP + H+ + Phosphate + UDP-N-acetylmuramoyl-L-alanine  (cytosol)
   Genes: WP_066520500.1

80. UDP-N-acetylmuramoyl-L-alanyl-D-glutamate synthetase, EC 6.3.2.9
   ATP + D-Glutamate + UDP-N-acetylmuramoyl-L-alanine → ADP + H+ + Phosphate + UDP-N-acetylmuramoyl-L-alanyl-D-glutamate  (cytosol)
   Genes: WP_066520505.1

81. UDP-N-acetylmuramoyl-L-alanyl-D-glutamyl-meso-2,6-diaminopimelate synthetase, EC 6.3.2.13
   Meso-2,6-Diaminoheptanedioate + ATP + UDP-N-acetylmuramoyl-L-alanyl-D-glutamate → ADP + H+ + Phosphate + UDP-N-acetylmuramoyl-L-alanyl-D-gamma-glutamyl-meso-2,6-diaminopimelate  (cytosol)
   Genes: WP_066517396.1 or WP_066520516.1

82. Alpha-D-glucose cytidylyltransferase, EC 2.7.7.33
   CTP + D-Glucose 1-phosphate + H+ ⇌ Diphosphate + CDP-glucose  (cytosol)

83. CDP glucose 4 6 dehydratase, EC 4.2.1.45
   CDP-glucose → H2O + CDP-4-dehydro-6-deoxy-D-glucose  (cytosol)

84. CDP 4 dehydro 6 deoxyglucose reductase
   H+ + NADH + CDP-4-dehydro-6-deoxy-D-glucose → H2O + NAD+ + CDP-4-dehydro-3-6-dideoxy-D-glucose  (cytosol)

85. CDP abequose synthase
   H+ + NADH + CDP-4-dehydro-3-6-dideoxy-D-glucose → NAD+ + CDP-abequose  (cytosol)

86. Glucose-1-phosphate thymidylyltransferase, EC 2.7.7.24
   DTTP + D-Glucose 1-phosphate + H+ → DTDPglucose + Diphosphate  (cytosol)
   Genes: WP_066515844.1 or WP_066515854.1

87. DTDPglucose 4,6-dehydratase, EC 4.2.1.46
   DTDPglucose → DTDP-4-dehydro-6-deoxy-D-glucose + H2O  (cytosol)
   Genes: WP_066514461.1 or WP_066515243.1 or WP_066515826.1 or WP_066520017.1 or WP_066520867.1

88. DTDP-4-dehydrorhamnose 3,5-epimerase, EC 5.1.3.13
   DTDP-4-dehydro-6-deoxy-D-glucose → DTDP-4-dehydro-6-deoxy-L-mannose  (cytosol)
   Genes: WP_066515840.1

89. DTDP-4-dehydrorhamnose reductase, EC 1.1.1.133
   DTDP-4-dehydro-6-deoxy-L-mannose + H+ + NADPH → DTDP-L-rhamnose + NADP+  (cytosol)
   Genes: WP_066515824.1

90. UTP-glucose-1-phosphate uridylyltransferase (irreversible), EC 2.7.7.9
   D-Glucose 1-phosphate + H+ + UTP → Diphosphate + UDPglucose  (cytosol)
   Genes: WP_066514298.1

91. UDPglucose 6-dehydrogenase, EC 1.1.1.22
   H2O + 2 NAD+ + UDPglucose → 3 H+ + 2 NADH + UDP-D-glucuronate  (cytosol)
   Genes: WP_066514332.1 or WP_083527878.1

92. Glutamine-fructose-6-phosphate transaminase, EC 2.6.1.16
   D-Fructose 6-phosphate + L-Glutamine → D-Glucosamine 6-phosphate + L-Glutamate  (cytosol)
   Genes: WP_066517870.1 or WP_066519644.1

93. Phosphoglucosamine mutase, EC 5.4.2.10
   D-Glucosamine 1-phosphate ⇌ D-Glucosamine 6-phosphate  (cytosol)
   Genes: WP_066522529.1

94. Glutamate racemase, EC 5.1.1.3
   D-Glutamate ⇌ L-Glutamate  (cytosol)
   Genes: WP_066515263.1

95. Myo-inositol 1-phosphatase, EC 3.1.3.25
   H2O + 1D-myo-Inositol 1-phosphate → Myo-Inositol + Phosphate  (cytosol)
   Genes: WP_066519628.1 or WP_066521666.1 or WP_083528084.1

96. Murein polymerizing transglycosylase
   2 Undecaprenyl-diphospho-N-acetylmuramoyl-(N-acetylglucosamine)-L-ala-D-glu-meso-2,6-diaminopimeloyl-D-ala-D-ala → 2 H+ + Two linked disacharide pentapeptide murein units (uncrosslinked, middle of chain) + 2 Undecaprenyl diphosphate  (extracellular space)
   Genes: WP_066517272.1

97. Murein crosslinking transpeptidase 1A:(A2pm->D-ala) (periplasm)
   Two linked disacharide pentapeptide murein units (uncrosslinked, middle of chain) → D-Alanine + Two disacharide linked murein units, pentapeptide crosslinked tetrapeptide (A2pm->D-ala) (middle of chain)  (extracellular space)
   Genes: WP_066517272.1

98. Murein crosslinking transpeptidase 1B:(A2pm->A2pm) (periplasm)
   Two linked disacharide pentapeptide murein units (uncrosslinked, middle of chain) → D-Alanyl-D-alanine + Two disacharide linked murein units, pentapeptide corsslinked tripeptide (A2pm->A2pm) (middle of chain)  (extracellular space)
   Genes: WP_066517272.1

99. Murein polymerizing transglycosylase 2 (three linked units)
   Two linked disacharide pentapeptide murein units (uncrosslinked, middle of chain) + Undecaprenyl-diphospho-N-acetylmuramoyl-(N-acetylglucosamine)-L-ala-D-glu-meso-2,6-diaminopimeloyl-D-ala-D-ala → H+ + Three linked disacharide pentapeptide murein units (uncrosslinked, middle of chain) + Undecaprenyl diphosphate  (extracellular space)
   Genes: WP_066517272.1

100. Murein crosslinking transpeptidase 1A:(A2pm->D-ala) (periplasm)
   Three linked disacharide pentapeptide murein units (uncrosslinked, middle of chain) → 2 D-Alanine + Three disacharide linked murein units (pentapeptide crosslinked tetrapeptide (A2pm->D-ala) tetrapeptide corsslinked tetrapeptide (A2pm->D-ala)) (middle of chain)  (extracellular space)
   Genes: WP_066517272.1

101. O-antigen Acetyl-Transferase
   Acetyl-CoA + Undecaprenyl diphosphate galactose-rhamnose-mannose-abequose → CoA + Undecaprenyl diphosphate galactose-rhamnose-mannose-abequose-acetyl  (cytosol)

102. Undecaprenyl-diphosphatase
   H2O + Undecaprenyl diphosphate → H+ + Phosphate + Undecaprenyl phosphate  (cytosol)
   Genes: WP_066517267.1

103. Undecaprenyl phosphate 4-amino-4-deoxy L-arabinose synthase
   Undecaprenyl phosphate + Uridine 5''-diphospho-{beta}-4-deoxy-4-amino-L-arabinose → Undecaprenyl phosphate-4-amino-4-deoxy-L-arabinose + UDP  (cytosol)

104. Undecaprenyl-diphosphatase (periplasm)
   H2O + Undecaprenyl diphosphate → H+ + Phosphate + Undecaprenyl phosphate  (periplasm)
   Genes: WP_066517267.1

105. UDPgalactopyranose mutase, EC 5.4.99.9
   UDPgalactose → UDP-D-galacto-1,4-furanose  (cytosol)

106. GDP-mannose phyrophosphatase, EC 3.6.1.21
   GDP-D-mannose + H2O → GMP + 2 H+ + D-Mannose 1-phosphate  (cytosol)

107. Mannose-1-phosphate guanylyltransferase (GDP), EC 2.7.7.22
   GDP + H+ + D-Mannose 1-phosphate → GDP-D-mannose + Phosphate  (cytosol)
   Genes: WP_066521985.1

Genes: WP_066514823.1, WP_066517303.1, WP_066518857.1, WP_066521423.1, WP_066520301.1, WP_083527892.1, WP_066519473.1, WP_066517348.1, WP_066519825.1, WP_066515503.1, WP_066515350.1, WP_066520651.1, WP_066514942.1, WP_066515844.1, WP_066515854.1, WP_066514298.1, WP_066517870.1, WP_066519644.1, WP_066515263.1, WP_066521985.1, WP_066517272.1, WP_066519628.1, WP_066521666.1, WP_083528084.1, WP_066520507.1, WP_066522529.1, WP_066515840.1, WP_066515824.1, WP_066514461.1, WP_066515243.1, WP_066515826.1, WP_066520017.1, WP_066520867.1, WP_066517396.1, WP_066520516.1, WP_066519828.1, WP_066520502.1, WP_066520505.1, WP_066520500.1, WP_066521723.1, WP_066517267.1, WP_066514332.1, WP_083527878.1, WP_066520514.1

Subsystem: Cell Envelope Biosynthesis